Cell Envelope Biosynthesis in Lutibaculum baratangense AMV1
Subsystem of EMBL GEMs Lutibaculum baratangense AMV1, a genome-scale metabolic model of Lutibaculum baratangense AMV1. It holds 124 reactions and 55 genes.
The model file names no subsystems; reactions are grouped by the subsystem or pathway that their identifiers have in BiGG, VMH, KEGG or MetaCyc, so a group may be only a fragment of its pathway.

reaction | equation | compartment | EC | gene rule | PMID
3-oxoacyl-[acyl-carrier-protein] reductase (n-C4:0) | Acetoacetyl-ACP + H+ + NADPH <-> (3R)-3-Hydroxyacyl-[acyl-carrier protein] + NADP+ | cytosol | 1.1.1.100 | WP_023430371.1 or WP_023430437.1 or WP_023431610.1 or WP_023432037.1 or WP_023432619.1 | -
3-hydroxyacyl-[acyl-carrier-protein] dehydratase (n-C4:0) | (3R)-3-Hydroxyacyl-[acyl-carrier protein] -> But-2-enoyl-[acyl-carrier protein] + H2O | cytosol | 4.2.1.58 | WP_023431338.1 or WP_023432843.1 or WP_023433658.1 | -
Enoyl-[acyl-carrier-protein] reductase (NADH) (n-C4:0) | But-2-enoyl-[acyl-carrier protein] + H+ + NADH -> Butyryl-ACP (n-C4:0ACP) + NAD+ | cytosol | 2.3.1.- | WP_081718394.1 | -
3-oxoacyl-[acyl-carrier-protein] synthase (n-C6:0) | Butyryl-ACP (n-C4:0ACP) + H+ + Malonyl-[acyl-carrier protein] -> 3-Oxohexanoyl-[acyl-carrier protein] + Acyl carrier protein + CO2 | cytosol | 2.3.1.86 | WP_023433465.1 or WP_040484919.1 or WP_040485233.1 | -
3-oxoacyl-[acyl-carrier-protein] reductase (n-C6:0) | 3-Oxohexanoyl-[acyl-carrier protein] + H+ + NADPH <-> (R)-3-Hydroxyhexanoyl-[acyl-carrier protein] + NADP+ | cytosol | 2.3.1.86 | WP_023430371.1 or WP_023430437.1 or WP_023431610.1 or WP_023432037.1 or WP_023432619.1 | -
3-hydroxyacyl-[acyl-carrier-protein] dehydratase (n-C6:0) | (R)-3-Hydroxyhexanoyl-[acyl-carrier protein] -> H2O + Trans-Hex-2-enoyl-[acyl-carrier protein] | cytosol | 4.2.1.59 | WP_023431338.1 or WP_023432843.1 or WP_023433658.1 | -
Enoyl-[acyl-carrier-protein] reductase (NADH) (n-C6:0) | H+ + NADH + Trans-Hex-2-enoyl-[acyl-carrier protein] -> Hexanoyl-ACP (n-C6:0ACP) + NAD+ | cytosol | 2.3.1.- | WP_081718394.1 | -
3-oxoacyl-[acyl-carrier-protein] synthase (n-C8:0) | H+ + Hexanoyl-ACP (n-C6:0ACP) + Malonyl-[acyl-carrier protein] -> 3-Oxooctanoyl-[acyl-carrier protein] + Acyl carrier protein + CO2 | cytosol | 2.3.1.86 | WP_023433465.1 or WP_040484919.1 or WP_040485233.1 | -
3-oxoacyl-[acyl-carrier-protein] reductase (n-C8:0) | 3-Oxooctanoyl-[acyl-carrier protein] + H+ + NADPH <-> (R)-3-Hydroxyoctanoyl-[acyl-carrier protein] + NADP+ | cytosol | 2.3.1.86 | WP_023430371.1 or WP_023430437.1 or WP_023431610.1 or WP_023432037.1 or WP_023432619.1 | -
3-hydroxyacyl-[acyl-carrier-protein] dehydratase (n-C8:0) | (R)-3-Hydroxyoctanoyl-[acyl-carrier protein] -> H2O + Trans-Oct-2-enoyl-[acyl-carrier protein] | cytosol | 4.2.1.59 | WP_023431338.1 or WP_023432843.1 or WP_023433658.1 | -
Enoyl-[acyl-carrier-protein] reductase (NADH) (n-C8:0) | H+ + NADH + Trans-Oct-2-enoyl-[acyl-carrier protein] -> NAD+ + Octanoyl-ACP (n-C8:0ACP) | cytosol | 2.3.1.- | WP_081718394.1 | -
3-oxoacyl-[acyl-carrier-protein] synthase (n-C10:0) | H+ + Malonyl-[acyl-carrier protein] + Octanoyl-ACP (n-C8:0ACP) -> 3-Oxodecanoyl-[acyl-carrier protein] + Acyl carrier protein + CO2 | cytosol | 2.3.1.86 | WP_023433465.1 or WP_040484919.1 or WP_040485233.1 | -
3-oxoacyl-[acyl-carrier-protein] reductase (n-C10:0) | 3-Oxodecanoyl-[acyl-carrier protein] + H+ + NADPH <-> (R)-3-Hydroxydecanoyl-[acyl-carrier protein] + NADP+ | cytosol | 2.3.1.86 | WP_023430371.1 or WP_023430437.1 or WP_023431610.1 or WP_023432037.1 or WP_023432619.1 | -
3-hydroxyacyl-[acyl-carrier-protein] dehydratase (n-C10:0) | (R)-3-Hydroxydecanoyl-[acyl-carrier protein] -> H2O + Trans-Dec-2-enoyl-[acyl-carrier protein] | cytosol | 4.2.1.59 | WP_023431338.1 or WP_023432843.1 or WP_023433658.1 | -
Enoyl-[acyl-carrier-protein] reductase (NADH) (n-C10:0) | H+ + NADH + Trans-Dec-2-enoyl-[acyl-carrier protein] -> Decanoyl-ACP (n-C10:0ACP) + NAD+ | cytosol | 2.3.1.- | WP_081718394.1 | -
3-oxoacyl-[acyl-carrier-protein] synthase (n-C12:0) | Decanoyl-ACP (n-C10:0ACP) + H+ + Malonyl-[acyl-carrier protein] -> 3-Oxododecanoyl-[acyl-carrier protein] + Acyl carrier protein + CO2 | cytosol | 2.3.1.86 | WP_023433465.1 or WP_040484919.1 or WP_040485233.1 | -
3-oxoacyl-[acyl-carrier-protein] reductase (n-C12:0) | 3-Oxododecanoyl-[acyl-carrier protein] + H+ + NADPH <-> (R)-3-Hydroxydodecanoyl-[acyl-carrier protein] + NADP+ | cytosol | 2.3.1.86 | WP_023430371.1 or WP_023430437.1 or WP_023431610.1 or WP_023432037.1 or WP_023432619.1 | -
3-hydroxyacyl-[acyl-carrier-protein] dehydratase (n-C12:0) | (R)-3-Hydroxydodecanoyl-[acyl-carrier protein] -> H2O + Trans-Dodec-2-enoyl-[acyl-carrier protein] | cytosol | 4.2.1.59 | WP_023431338.1 or WP_023432843.1 or WP_023433658.1 | -
Enoyl-[acyl-carrier-protein] reductase (NADH) (n-C12:0) | H+ + NADH + Trans-Dodec-2-enoyl-[acyl-carrier protein] -> Dodecanoyl-ACP (n-C12:0ACP) + NAD+ | cytosol | 2.3.1.- | WP_081718394.1 | -
3-oxoacyl-[acyl-carrier-protein] synthase (n-C14:0) | Dodecanoyl-ACP (n-C12:0ACP) + H+ + Malonyl-[acyl-carrier protein] -> 3-Oxotetradecanoyl-[acyl-carrier protein] + Acyl carrier protein + CO2 | cytosol | 2.3.1.86 | WP_023433465.1 or WP_040484919.1 or WP_040485233.1 | -
3-oxoacyl-[acyl-carrier-protein] reductase (n-C14:0) | 3-Oxotetradecanoyl-[acyl-carrier protein] + H+ + NADPH <-> (R)-3-Hydroxytetradecanoyl-[acyl-carrier protein] + NADP+ | cytosol | 2.3.1.86 | WP_023430371.1 or WP_023430437.1 or WP_023431610.1 or WP_023432037.1 or WP_023432619.1 | -
3-hydroxyacyl-[acyl-carrier-protein] dehydratase (n-C14:0) | (R)-3-Hydroxytetradecanoyl-[acyl-carrier protein] -> H2O + Trans-Tetradec-2-enoyl-[acyl-carrier protein] | cytosol | 4.2.1.59 | WP_023431338.1 or WP_023432843.1 or WP_023433658.1 | -
Enoyl-[acyl-carrier-protein] reductase (NADH) (n-C14:0) | H+ + NADH + Trans-Tetradec-2-enoyl-[acyl-carrier protein] -> Myristoyl-ACP (n-C14:0ACP) + NAD+ | cytosol | 2.3.1.- | WP_081718394.1 | -
3-oxoacyl-[acyl-carrier-protein] synthase (n-C16:0) | H+ + Malonyl-[acyl-carrier protein] + Myristoyl-ACP (n-C14:0ACP) -> 3-Oxohexadecanoyl-[acyl-carrier protein] + Acyl carrier protein + CO2 | cytosol | 2.3.1.86 | WP_023433465.1 or WP_040484919.1 or WP_040485233.1 | -
3-oxoacyl-[acyl-carrier-protein] reductase (n-C16:0) | 3-Oxohexadecanoyl-[acyl-carrier protein] + H+ + NADPH <-> R-3-hydroxypalmitoyl-[acyl-carrier protein] + NADP+ | cytosol | 2.3.1.86 | WP_023430371.1 or WP_023430437.1 or WP_023431610.1 or WP_023432037.1 or WP_023432619.1 | -
3-hydroxyacyl-[acyl-carrier-protein] dehydratase (n-C16:0) | R-3-hydroxypalmitoyl-[acyl-carrier protein] -> H2O + Trans-Hexadec-2-enoyl-[acyl-carrier protein] | cytosol | 4.2.1.59 | WP_023431338.1 or WP_023432843.1 or WP_023433658.1 | -
Enoyl-[acyl-carrier-protein] reductase (NADH) (n-C16:0) | H+ + NADH + Trans-Hexadec-2-enoyl-[acyl-carrier protein] -> NAD+ + Palmitoyl-ACP (n-C16:0ACP) | cytosol | 1.3.1.9 | WP_081718394.1 | -
3-oxoacyl-[acyl-carrier-protein] synthase (n-C18:0) | H+ + Malonyl-[acyl-carrier protein] + Palmitoyl-ACP (n-C16:0ACP) -> 3-Oxooctadecanoyl-[acyl-carrier protein] + Acyl carrier protein + CO2 | cytosol | 2.3.1.41 | WP_023433465.1 or WP_040484919.1 or WP_040485233.1 | -
3-oxoacyl-[acyl-carrier-protein] reductase (n-C18:0) | 3-Oxooctadecanoyl-[acyl-carrier protein] + H+ + NADPH <-> (R)-3-Hydroxyoctadecanoyl-[acyl-carrier protein] + NADP+ | cytosol | 1.1.1.100 | WP_023430371.1 or WP_023430437.1 or WP_023431610.1 or WP_023432037.1 or WP_023432619.1 | -
3-hydroxyacyl-[acyl-carrier-protein] dehydratase (n-C18:0) | (R)-3-Hydroxyoctadecanoyl-[acyl-carrier protein] -> H2O + Trans-octadec-2-enoyl-[acyl-carrier protein] | cytosol | 4.2.1.61 | WP_023431338.1 or WP_023432843.1 or WP_023433658.1 | -
Enoyl-[acyl-carrier-protein] reductase (NADH) (n-C18:0) | H+ + NADH + Trans-octadec-2-enoyl-[acyl-carrier protein] -> NAD+ + Octadecanoyl-ACP (n-C18:0ACP) | cytosol | 1.3.1.9 | WP_081718394.1 | -
Enoyl-[acyl-carrier-protein] reductase (NADPH) (n-C18:0) | H+ + NADPH + Trans-octadec-2-enoyl-[acyl-carrier protein] -> NADP+ + Octadecanoyl-ACP (n-C18:0ACP) | cytosol | 1.3.1.10 | WP_081718394.1 | -
Acyl-[acyl-carrier-protein] synthetase  (n-C14:1) | Acyl carrier protein + ATP + Tetradecenoate (n-C14:1) -> AMP + Diphosphate + Cis-tetradec-7-enoyl-[acyl-carrier protein] (n-C14:1) | cytosol | 6.2.1.20 | - | -
3-oxoacyl-[acyl-carrier-protein] synthase (n-C16:1) | H+ + Malonyl-[acyl-carrier protein] + Cis-tetradec-7-enoyl-[acyl-carrier protein] (n-C14:1) -> 3-oxo-cis-palm-9-eoyl-[acyl-carrier protein] + Acyl carrier protein + CO2 | cytosol | 2.3.1.41 | WP_023433465.1 or WP_040484919.1 or WP_040485233.1 | -
3-oxoacyl-[acyl-carrier-protein] reductase (n-C16:1) | 3-oxo-cis-palm-9-eoyl-[acyl-carrier protein] + H+ + NADPH -> (R)-3-hydroxy-cis-palm-9-eoyl-[acyl-carrier protein] + NADP+ | cytosol | 1.1.1.100 | WP_023430371.1 or WP_023430437.1 or WP_023431610.1 or WP_023432037.1 or WP_023432619.1 | -
3-hydroxyacyl-[acyl-carrier-protein] dehydratase (n-C16:1) | (R)-3-hydroxy-cis-palm-9-eoyl-[acyl-carrier protein] -> H2O + Trans-3-cis-9-palmitoleoyl-[acyl-carrier protein] | cytosol | 4.2.1.61 | WP_023431338.1 or WP_023432843.1 or WP_023433658.1 | -
Enoyl-[acyl-carrier-protein] reductase (NADH) (n-C16:1) | H+ + NADH + Trans-3-cis-9-palmitoleoyl-[acyl-carrier protein] -> Cis-hexadec-9-enoyl-[acyl-carrier protein] (n-C16:1) + NAD+ | cytosol | 1.3.1.9 | WP_081718394.1 | -
3-oxoacyl-[acyl-carrier-protein] synthase (n-C18:1) | H+ + Cis-hexadec-9-enoyl-[acyl-carrier protein] (n-C16:1) + Malonyl-[acyl-carrier protein] -> 3-oxo-cis-vacc-11-enoyl-[acyl-carrier protein] + Acyl carrier protein + CO2 | cytosol | 2.3.1.179 | WP_023433465.1 or WP_040484919.1 or WP_040485233.1 | -
3-oxoacyl-[acyl-carrier-protein] reductase (n-C18:1) | 3-oxo-cis-vacc-11-enoyl-[acyl-carrier protein] + H+ + NADPH -> (R)-3-hydroxy-cis-vacc-11-enoyl-[acyl-carrier protein] + NADP+ | cytosol | 1.1.1.100 | WP_023430371.1 or WP_023430437.1 or WP_023431610.1 or WP_023432037.1 or WP_023432619.1 | -
3-hydroxyacyl-[acyl-carrier-protein] dehydratase (n-C18:1) | (R)-3-hydroxy-cis-vacc-11-enoyl-[acyl-carrier protein] -> H2O + Trans-3-cis-11-vacceoyl-[acyl-carrier protein] | cytosol | 4.2.1.61 | WP_023431338.1 or WP_023432843.1 or WP_023433658.1 | -
Enoyl-[acyl-carrier-protein] reductase (NADH) (n-C18:1) | H+ + NADH + Trans-3-cis-11-vacceoyl-[acyl-carrier protein] -> NAD+ + Cis-octadec-11-enoyl-[acyl-carrier protein] (n-C18:1) | cytosol | 1.3.1.9 | WP_081718394.1 | -
Enoyl-[acyl-carrier-protein] reductase (NADPH) (n-C18:1) | H+ + NADPH + Trans-3-cis-11-vacceoyl-[acyl-carrier protein] -> NADP+ + Cis-octadec-11-enoyl-[acyl-carrier protein] (n-C18:1) | cytosol | 1.3.1.10 | WP_081718394.1 | -
Acyl-[acyl-carrier-protein] synthetase  (n-C16:0) | Acyl carrier protein + ATP + Hexadecanoate (n-C16:0) -> AMP + Palmitoyl-ACP (n-C16:0ACP) + Diphosphate | cytosol | 6.2.1.20 | - | -
Acyl-[acyl-carrier-protein] synthetase  (n-C18:1) | Acyl carrier protein + ATP + Octadecenoate (n-C18:1) -> AMP + Cis-octadec-11-enoyl-[acyl-carrier protein] (n-C18:1) + Diphosphate | cytosol | - | - | -
Acyl-[acyl-carrier-protein] synthetase  (n-C18:0) | Acyl carrier protein + ATP + Octadecanoate (n-C18:0) -> AMP + Octadecanoyl-ACP (n-C18:0ACP) + Diphosphate | cytosol | 6.2.1.20 | - | -
Acyl-[acyl-carrier-protein] synthetase  (n-C12:0) | Acyl carrier protein + ATP + Dodecanoate (n-C12:0) -> AMP + Dodecanoyl-ACP (n-C12:0ACP) + Diphosphate | cytosol | 6.2.1. | - | -
Acyl-[acyl-carrier-protein] synthetase  (n-C10:0) | Acyl carrier protein + ATP + Decanoate (n-C10:0) -> AMP + Decanoyl-ACP (n-C10:0ACP) + Diphosphate | cytosol | 6.2.1.20 | - | -
Acyl-[acyl-carrier-protein] synthetase  (n-C8:0) | Acyl carrier protein + ATP + Octanoate (n-C8:0) -> AMP + Octanoyl-ACP (n-C8:0ACP) + Diphosphate | cytosol | 6.2.1. | - | -
Enoyl-[acyl-carrier-protein] reductase (NADPH) (n-C16:1) | H+ + NADPH + Trans-3-cis-9-palmitoleoyl-[acyl-carrier protein] -> Cis-hexadec-9-enoyl-[acyl-carrier protein] (n-C16:1) + NADP+ | cytosol | 1.3.1.10 | WP_081718394.1 | -
Enoyl-[acyl-carrier-protein] reductase (NADPH) (n-C16:0) | H+ + NADPH + Trans-Hexadec-2-enoyl-[acyl-carrier protein] -> NADP+ + Palmitoyl-ACP (n-C16:0ACP) | cytosol | 1.3.1.10 | WP_081718394.1 | -
Enoyl-[acyl-carrier-protein] reductase (NADPH) (n-C14:0) | H+ + NADPH + Trans-Tetradec-2-enoyl-[acyl-carrier protein] -> Myristoyl-ACP (n-C14:0ACP) + NADP+ | cytosol | 2.3.1.86 | WP_081718394.1 | -
Enoyl-[acyl-carrier-protein] reductase (NADPH) (n-C12:0) | H+ + NADPH + Trans-Dodec-2-enoyl-[acyl-carrier protein] -> Dodecanoyl-ACP (n-C12:0ACP) + NADP+ | cytosol | 2.3.1.86 | WP_081718394.1 | -
Enoyl-[acyl-carrier-protein] reductase (NADPH) (n-C10:0) | H+ + NADPH + Trans-Dec-2-enoyl-[acyl-carrier protein] -> Decanoyl-ACP (n-C10:0ACP) + NADP+ | cytosol | 2.3.1.86 | WP_081718394.1 | -
Trans-2-decenoyl-ACP isomerase | Trans-Dec-2-enoyl-[acyl-carrier protein] <-> Cis-dec-3-enoyl-[acyl-carrier protein] (n-C10:1) | cytosol | - | WP_023431338.1 or WP_023433658.1 | -
3-oxoacyl-[acyl-carrier-protein] synthase (n-C12:1) | Cis-dec-3-enoyl-[acyl-carrier protein] (n-C10:1) + H+ + Malonyl-[acyl-carrier protein] -> 3-oxo-cis-dodec-5-enoyl-[acyl-carrier protein] + Acyl carrier protein + CO2 | cytosol | 2.3.1.41 | WP_023433465.1 or WP_040484919.1 or WP_040485233.1 | -
3-oxoacyl-[acyl-carrier-protein] reductase (n-C12:1) | 3-oxo-cis-dodec-5-enoyl-[acyl-carrier protein] + H+ + NADPH -> (R)-3-hydroxy-cis-dodec-5-enoyl-[acyl-carrier protein] + NADP+ | cytosol | 1.1.1.100 | WP_023430371.1 or WP_023430437.1 or WP_023431610.1 or WP_023432037.1 or WP_023432619.1 | -
3-hydroxyacyl-[acyl-carrier-protein] dehydratase (n-C12:1) | (R)-3-hydroxy-cis-dodec-5-enoyl-[acyl-carrier protein] -> H2O + Trans-3-cis-5-dodecenoyl-[acyl-carrier protein] | cytosol | 4.2.1.61 | WP_023431338.1 or WP_023432843.1 or WP_023433658.1 | -
Enoyl-[acyl-carrier-protein] reductase (NADH) (n-C12:1) | H+ + NADH + Trans-3-cis-5-dodecenoyl-[acyl-carrier protein] -> Cis-dodec-5-enoyl-[acyl-carrier protein] (n-C12:1) + NAD+ | cytosol | 1.3.1.9 | WP_081718394.1 | -
3-oxoacyl-[acyl-carrier-protein] synthase (n-C14:1) | Cis-dodec-5-enoyl-[acyl-carrier protein] (n-C12:1) + H+ + Malonyl-[acyl-carrier protein] -> 3-oxo-cis-myristol-7-eoyl-[acyl-carrier protein] + Acyl carrier protein + CO2 | cytosol | 2.3.1.41 | WP_023433465.1 or WP_040484919.1 or WP_040485233.1 | -
3-oxoacyl-[acyl-carrier-protein] reductase (n-C14:1) | 3-oxo-cis-myristol-7-eoyl-[acyl-carrier protein] + H+ + NADPH -> (R)-3-hydroxy-cis-myristol-7-eoyl-[acyl-carrier protein] + NADP+ | cytosol | 1.1.1.100 | WP_023430371.1 or WP_023430437.1 or WP_023431610.1 or WP_023432037.1 or WP_023432619.1 | -
3-hydroxyacyl-[acyl-carrier-protein] dehydratase (n-C14:1) | (R)-3-hydroxy-cis-myristol-7-eoyl-[acyl-carrier protein] -> H2O + Trans-3-cis-7-myristoleoyl-[acyl-carrier protein] | cytosol | 4.2.1.61 | WP_023431338.1 or WP_023432843.1 or WP_023433658.1 | -
Enoyl-[acyl-carrier-protein] reductase (NADH) (n-C14:1) | H+ + NADH + Trans-3-cis-7-myristoleoyl-[acyl-carrier protein] -> NAD+ + Cis-tetradec-7-enoyl-[acyl-carrier protein] (n-C14:1) | cytosol | 1.3.1.9 | WP_081718394.1 | -
Enoyl-[acyl-carrier-protein] reductase (NADPH) (n-C14:1) | H+ + NADPH + Trans-3-cis-7-myristoleoyl-[acyl-carrier protein] -> NADP+ + Cis-tetradec-7-enoyl-[acyl-carrier protein] (n-C14:1) | cytosol | 1.3.1.10 | WP_081718394.1 | -
Enoyl-[acyl-carrier-protein] reductase (NADPH) (n-C12:1) | H+ + NADPH + Trans-3-cis-5-dodecenoyl-[acyl-carrier protein] -> Cis-dodec-5-enoyl-[acyl-carrier protein] (n-C12:1) + NADP+ | cytosol | 1.3.1.10 | WP_081718394.1 | -
Enoyl-[acyl-carrier-protein] reductase (NADPH) (n-C8:0) | H+ + NADPH + Trans-Oct-2-enoyl-[acyl-carrier protein] -> NADP+ + Octanoyl-ACP (n-C8:0ACP) | cytosol | 2.3.1.86 | WP_081718394.1 | -
Enoyl-[acyl-carrier-protein] reductase (NADPH) (n-C6:0) | H+ + NADPH + Trans-Hex-2-enoyl-[acyl-carrier protein] -> Hexanoyl-ACP (n-C6:0ACP) + NADP+ | cytosol | 2.3.1.86 | WP_081718394.1 | -
Enoyl-[acyl-carrier-protein] reductase (NADPH) (n-C4:0) | But-2-enoyl-[acyl-carrier protein] + H+ + NADPH -> Butyryl-ACP (n-C4:0ACP) + NADP+ | cytosol | 2.3.1.86 | WP_081718394.1 | -
D-alanine-D-alanine ligase (reversible) | 2 D-Alanine + ATP <-> ADP + D-Alanyl-D-alanine + H+ + Phosphate | cytosol | 6.3.2.4 | WP_023430464.1 or WP_023431164.1 | -
UDP-N-acetylmuramoyl-L-alanyl-D-glutamyl-meso-2,6-diaminopimeloyl-D-alanyl-D-alanine synthetase | D-Alanyl-D-alanine + ATP + UDP-N-acetylmuramoyl-L-alanyl-D-gamma-glutamyl-meso-2,6-diaminopimelate -> ADP + H+ + Phosphate + UDP-N-acetylmuramoyl-L-alanyl-D-glutamyl-meso-2,6-diaminopimeloyl-D-alanyl-D-alanine | cytosol | 6.3.2.10 | WP_023430471.1 | -
Phospho-N-acetylmuramoyl-pentapeptide-transferase (meso-2,6-diaminopimelate) | Undecaprenyl phosphate + UDP-N-acetylmuramoyl-L-alanyl-D-glutamyl-meso-2,6-diaminopimeloyl-D-alanyl-D-alanine -> Undecaprenyl-diphospho-N-acetylmuramoyl-L-alanyl-D-glutamyl-meso-2,6-diaminopimeloyl-D-alanyl-D-alanine + UMP | cytosol | 2.7.8.13 | WP_023430470.1 | -
UDP-N-acetylglucosamine-N-acetylmuramyl-(pentapeptide)pyrophosphoryl-undecaprenol N-acetylglucosamine transferase | UDP-N-acetyl-D-glucosamine + Undecaprenyl-diphospho-N-acetylmuramoyl-L-alanyl-D-glutamyl-meso-2,6-diaminopimeloyl-D-alanyl-D-alanine -> H+ + Undecaprenyl-diphospho-N-acetylmuramoyl-(N-acetylglucosamine)-L-ala-D-glu-meso-2,6-diaminopimeloyl-D-ala-D-ala + UDP | cytosol | 2.4.1.227 | WP_023430467.1 or WP_081718429.1 | -
Ethanolamine ammonia-lyase | Ethanolamine -> Acetaldehyde + Ammonium | cytosol | 4.3.1.7 | WP_023430770.1 and WP_040485034.1 | -
Fatty-acid-CoA ligase (decanoate transport via vectoral Co-A coupling) | ATP [cytosol] + CoA [cytosol] + Decanoate (n-C10:0) [periplasm] + H+ [periplasm] -> AMP [cytosol] + Decanoyl-CoA (n-C10:0CoA) [cytosol] + H+ [cytosol] + Diphosphate [cytosol] | several | - | WP_023432704.1 or WP_023433150.1 or WP_023433317.1 or WP_040485812.1 or WP_040485997.1 | -
Fatty-acid-CoA thioesterase (decanoate) | Decanoyl-CoA (n-C10:0CoA) + H2O -> CoA + Decanoate (n-C10:0) + H+ | cytosol | 3.1.2.2 | WP_023432987.1 | -
Fatty-acid-CoA ligase (dodecanoate transport via vectoral Co-A coupling) | ATP [cytosol] + CoA [cytosol] + Dodecanoate (n-C12:0) [periplasm] + H+ [periplasm] -> AMP [cytosol] + Dodecanoyl-CoA (n-C12:0CoA) [cytosol] + H+ [cytosol] + Diphosphate [cytosol] | several | - | WP_023432704.1 or WP_023433150.1 or WP_023433317.1 or WP_040485812.1 or WP_040485997.1 | -
Fatty-acid-CoA thioesterase (dodecanoate) | Dodecanoyl-CoA (n-C12:0CoA) + H2O -> CoA + Dodecanoate (n-C12:0) + H+ | cytosol | 3.1.2.2 | WP_023432987.1 | -
Fatty-acid-CoA ligase (tetradecanoate transport via vectoral Co-A coupling) | ATP [cytosol] + CoA [cytosol] + H+ [periplasm] + Tetradecanoate (n-C14:0) [periplasm] -> AMP [cytosol] + H+ [cytosol] + Diphosphate [cytosol] + Tetradecanoyl-CoA (n-C14:0CoA) [cytosol] | several | - | WP_023432704.1 or WP_023433150.1 or WP_023433317.1 or WP_040485812.1 or WP_040485997.1 | -
Fatty-acid-CoA thioesterase (tetradecanoate) | H2O + Tetradecanoyl-CoA (n-C14:0CoA) -> CoA + H+ + Tetradecanoate (n-C14:0) | cytosol | 3.1.2.2 | WP_023432987.1 | -
Fatty-acid-CoA ligase (tetradecenoate transport via vectoral Co-A coupling) | ATP [cytosol] + CoA [cytosol] + H+ [periplasm] + Tetradecenoate (n-C14:1) [periplasm] -> AMP [cytosol] + H+ [cytosol] + Diphosphate [cytosol] + Tetradecenoyl-CoA (n-C14:1CoA) [cytosol] | several | - | WP_023433150.1 or WP_023433317.1 or WP_040485812.1 or WP_040485997.1 | -
Fatty-acid-CoA thioesterase (tetradecenoate) | H2O + Tetradecenoyl-CoA (n-C14:1CoA) -> CoA + H+ + Tetradecenoate (n-C14:1) | cytosol | - | WP_023432987.1 | -
Fatty-acid-CoA ligase (hexadecanoate transport via vectoral Co-A coupling) | ATP [cytosol] + CoA [cytosol] + H+ [periplasm] + Hexadecanoate (n-C16:0) [periplasm] -> AMP [cytosol] + H+ [cytosol] + Palmitoyl-CoA (n-C16:0CoA) [cytosol] + Diphosphate [cytosol] | several | - | WP_023432704.1 or WP_023433150.1 or WP_023433317.1 or WP_040485812.1 or WP_040485997.1 | -
Fatty-acid-CoA thioesterase (hexadecanoate) | H2O + Palmitoyl-CoA (n-C16:0CoA) -> CoA + H+ + Hexadecanoate (n-C16:0) | cytosol | 3.1.2.22 | WP_023432987.1 | -
Fatty-acid-CoA ligase (hexadecenoate transport via vectoral Co-A coupling) | ATP [cytosol] + CoA [cytosol] + H+ [periplasm] + Hexadecenoate (n-C16:1) [periplasm] -> AMP [cytosol] + H+ [cytosol] + Hexadecenoyl-CoA (n-C16:1CoA) [cytosol] + Diphosphate [cytosol] | several | - | WP_023433150.1 or WP_023433317.1 or WP_040485812.1 or WP_040485997.1 | -
Fatty-acid-CoA thioesterase (hexadecenoate) | H2O + Hexadecenoyl-CoA (n-C16:1CoA) -> CoA + H+ + Hexadecenoate (n-C16:1) | cytosol | - | WP_023432987.1 | -
Fatty-acid-CoA ligase (octadecanoate transport via vectoral Co-A coupling) | ATP [cytosol] + CoA [cytosol] + H+ [periplasm] + Octadecanoate (n-C18:0) [periplasm] -> AMP [cytosol] + H+ [cytosol] + Diphosphate [cytosol] + Stearoyl-CoA (n-C18:0CoA) [cytosol] | several | - | WP_023433150.1 or WP_023433317.1 or WP_040485812.1 or WP_040485997.1 | -
Fatty-acid-CoA thioesterase (octadecanoate) | H2O + Stearoyl-CoA (n-C18:0CoA) -> CoA + H+ + Octadecanoate (n-C18:0) | cytosol | 3.1.2.2 | WP_023432987.1 | -
Fatty-acid-CoA ligase (octadecenoate transport via vectoral Co-A coupling) | ATP [cytosol] + CoA [cytosol] + H+ [periplasm] + Octadecenoate (n-C18:1) [periplasm] -> AMP [cytosol] + H+ [cytosol] + Octadecenoyl-CoA (n-C18:1CoA) [cytosol] + Diphosphate [cytosol] | several | - | WP_023433150.1 or WP_023433317.1 or WP_040485812.1 or WP_040485997.1 | -
Fatty-acid-CoA thioesterase (octadecenoate) | H2O + Octadecenoyl-CoA (n-C18:1CoA) -> CoA + H+ + Octadecenoate (n-C18:1) | cytosol | - | WP_023432987.1 | -
Fatty-acid-CoA ligase (hexanoate transport via vectoral Co-A coupling) | ATP [cytosol] + CoA [cytosol] + H+ [periplasm] + Hexanoate (n-C6:0) [periplasm] -> AMP [cytosol] + H+ [cytosol] + Hexanoyl-CoA (n-C6:0CoA) [cytosol] + Diphosphate [cytosol] | several | - | WP_023432704.1 or WP_023433150.1 or WP_023433317.1 or WP_040485812.1 or WP_040485997.1 | -
Fatty-acid-CoA thioesterase (hexanoate) | H2O + Hexanoyl-CoA (n-C6:0CoA) -> CoA + H+ + Hexanoate (n-C6:0) | cytosol | - | WP_023432987.1 | -
Fatty-acid-CoA ligase (octanoate transport via vectoral Co-A coupling) | ATP [cytosol] + CoA [cytosol] + H+ [periplasm] + Octanoate (n-C8:0) [periplasm] -> AMP [cytosol] + H+ [cytosol] + Octanoyl-CoA (n-C8:0CoA) [cytosol] + Diphosphate [cytosol] | several | - | WP_023432704.1 or WP_023433150.1 or WP_023433317.1 or WP_040485812.1 or WP_040485997.1 | -
Fatty-acid-CoA thioesterase (octanoate) | H2O + Octanoyl-CoA (n-C8:0CoA) -> CoA + H+ + Octanoate (n-C8:0) | cytosol | - | WP_023432987.1 | -
Glucosamine-1-phosphate N-acetyltransferase | Acetyl-CoA + D-Glucosamine 1-phosphate -> N-Acetyl-D-glucosamine 1-phosphate + CoA + H+ | cytosol | 2.3.1.157 | WP_040485110.1 | -
UDP-N-acetylglucosamine diphosphorylase | N-Acetyl-D-glucosamine 1-phosphate + H+ + UTP -> Diphosphate + UDP-N-acetyl-D-glucosamine | cytosol | 2.7.7.23 | WP_040485110.1 | -
UDP-N-acetylglucosamine 1-carboxyvinyltransferase | Phosphoenolpyruvate + UDP-N-acetyl-D-glucosamine -> Phosphate + UDP-N-acetyl-3-O-(1-carboxyvinyl)-D-glucosamine | cytosol | 2.5.1.7 | WP_023433064.1 | -
UDP-N-acetylenolpyruvoylglucosamine reductase | H+ + NADPH + UDP-N-acetyl-3-O-(1-carboxyvinyl)-D-glucosamine -> NADP+ + UDP-N-acetylmuramate | cytosol | 1.3.1.98 | WP_023430465.1 | -
UDP-N-acetylmuramoyl-L-alanine synthetase | L-Alanine + ATP + UDP-N-acetylmuramate -> ADP + H+ + Phosphate + UDP-N-acetylmuramoyl-L-alanine | cytosol | 6.3.2.8 | WP_023430466.1 | -
UDP-N-acetylmuramoyl-L-alanyl-D-glutamate synthetase | ATP + D-Glutamate + UDP-N-acetylmuramoyl-L-alanine -> ADP + H+ + Phosphate + UDP-N-acetylmuramoyl-L-alanyl-D-glutamate | cytosol | 6.3.2.9 | WP_023430469.1 | -
UDP-N-acetylmuramoyl-L-alanyl-D-glutamyl-meso-2,6-diaminopimelate synthetase | Meso-2,6-Diaminoheptanedioate + ATP + UDP-N-acetylmuramoyl-L-alanyl-D-glutamate -> ADP + H+ + Phosphate + UDP-N-acetylmuramoyl-L-alanyl-D-gamma-glutamyl-meso-2,6-diaminopimelate | cytosol | 6.3.2.13 | WP_051402208.1 | -
Alpha-D-glucose cytidylyltransferase | CTP + D-Glucose 1-phosphate + H+ <-> Diphosphate + CDP-glucose | cytosol | 2.7.7.33 | - | -
CDP glucose 4 6 dehydratase | CDP-glucose -> H2O + CDP-4-dehydro-6-deoxy-D-glucose | cytosol | 4.2.1.45 | - | -
CDP 4 dehydro 6 deoxyglucose reductase | H+ + NADH + CDP-4-dehydro-6-deoxy-D-glucose -> H2O + NAD+ + CDP-4-dehydro-3-6-dideoxy-D-glucose | cytosol | - | - | -
CDP abequose synthase | H+ + NADH + CDP-4-dehydro-3-6-dideoxy-D-glucose -> NAD+ + CDP-abequose | cytosol | - | - | -
Glucose-1-phosphate thymidylyltransferase | DTTP + D-Glucose 1-phosphate + H+ -> DTDPglucose + Diphosphate | cytosol | 2.7.7.24 | WP_023433888.1 | -
DTDPglucose 4,6-dehydratase | DTDPglucose -> DTDP-4-dehydro-6-deoxy-D-glucose + H2O | cytosol | 4.2.1.46 | WP_023433886.1 or WP_081718451.1 or WP_081718700.1 | -
DTDP-4-dehydrorhamnose 3,5-epimerase | DTDP-4-dehydro-6-deoxy-D-glucose -> DTDP-4-dehydro-6-deoxy-L-mannose | cytosol | 5.1.3.13 | WP_023433885.1 | -
DTDP-4-dehydrorhamnose reductase | DTDP-4-dehydro-6-deoxy-L-mannose + H+ + NADPH -> DTDP-L-rhamnose + NADP+ | cytosol | 1.1.1.133 | WP_023433887.1 | -
UTP-glucose-1-phosphate uridylyltransferase (irreversible) | D-Glucose 1-phosphate + H+ + UTP -> Diphosphate + UDPglucose | cytosol | 2.7.7.9 | WP_023432824.1 | -
UDPglucose 6-dehydrogenase | H2O + 2 NAD+ + UDPglucose -> 3 H+ + 2 NADH + UDP-D-glucuronate | cytosol | 1.1.1.22 | WP_023433251.1 or WP_023433946.1 | -
Glutamine-fructose-6-phosphate transaminase | D-Fructose 6-phosphate + L-Glutamine -> D-Glucosamine 6-phosphate + L-Glutamate | cytosol | 2.6.1.16 | WP_023430945.1 | -
Phosphoglucosamine mutase | D-Glucosamine 1-phosphate <-> D-Glucosamine 6-phosphate | cytosol | 5.4.2.10 | WP_023431172.1 | -
Glutamate racemase | D-Glutamate <-> L-Glutamate | cytosol | 5.1.1.3 | WP_023430748.1 | -
Murein D,D-carboxypeptidase (murein5px4p) (periplasm) | H2O + Two disacharide linked murein units, pentapeptide crosslinked tetrapeptide (A2pm->D-ala) (middle of chain) -> D-Alanine + Two disacharide linked murein units, tetrapeptide corsslinked tetrapeptide (A2pm->D-ala) (middle of chain) | extracellular space | 3.4.16.4 | WP_051402363.1 | -
Murein D,D-carboxypeptidase (murein5px4px4p) (periplasm) | H2O + Three disacharide linked murein units (pentapeptide crosslinked tetrapeptide (A2pm->D-ala) tetrapeptide corsslinked tetrapeptide (A2pm->D-ala)) (middle of chain) -> D-Alanine + Three disacharide linked murein units (tetrapeptide crosslinked tetrapeptide (A2pm->D-ala) & tetrapeptide corsslinked tetrapeptide (A2pm->D-ala)) (middle of chain) | extracellular space | 3.4.16.4 | WP_051402363.1 | -
Murein D,D-carboxypeptidase (murein5p5p) (periplasm) | H2O + Two linked disacharide pentapeptide murein units (uncrosslinked, middle of chain) -> D-Alanine + Two linked disacharide pentapeptide and tetrapeptide murein units (uncrosslinked, middle of chain) | extracellular space | 3.4.16.4 | WP_051402363.1 | -
Murein D,D-carboxypeptidase (murein5p4p) (periplasm) | H2O + Two linked disacharide pentapeptide and tetrapeptide murein units (uncrosslinked, middle of chain) -> D-Alanine + Two linked disacharide tetrapeptide murein units (uncrosslinked, middle of chain) | extracellular space | 3.4.16.4 | WP_051402363.1 | -
Murein D,D-carboxypeptidase (murein5p3p) (periplasm) | H2O + Two linked disacharide pentapeptide and tripeptide murein units (uncrosslinked, middle of chain) -> D-Alanine + Two linked disacharide tetrapeptide and tripeptide murein units (uncrosslinked, middle of chain) | extracellular space | 3.4.16.4 | WP_051402363.1 | -
Myo-inositol 1-phosphatase | H2O + 1D-myo-Inositol 1-phosphate -> Myo-Inositol + Phosphate | cytosol | 3.1.3.25 | WP_023432405.1 or WP_023433031.1 or WP_023434123.1 | -
O-antigen Acetyl-Transferase | Acetyl-CoA + Undecaprenyl diphosphate galactose-rhamnose-mannose-abequose -> CoA + Undecaprenyl diphosphate galactose-rhamnose-mannose-abequose-acetyl | cytosol | - | - | -
Undecaprenyl-diphosphatase | H2O + Undecaprenyl diphosphate -> H+ + Phosphate + Undecaprenyl phosphate | cytosol | - | WP_023431136.1 or WP_081718420.1 | -
Undecaprenyl phosphate 4-amino-4-deoxy L-arabinose synthase | Undecaprenyl phosphate + Uridine 5''-diphospho-{beta}-4-deoxy-4-amino-L-arabinose -> Undecaprenyl phosphate-4-amino-4-deoxy-L-arabinose + UDP | cytosol | - | WP_023431605.1 or WP_081718477.1 | -
Undecaprenyl-diphosphatase (periplasm) | H2O + Undecaprenyl diphosphate -> H+ + Phosphate + Undecaprenyl phosphate | extracellular space | - | WP_023431136.1 | -
GDP-mannose phyrophosphatase | GDP-D-mannose + H2O -> GMP + 2 H+ + D-Mannose 1-phosphate | cytosol | 3.6.1.21 | WP_023434151.1 | -
Mannose-1-phosphate guanylyltransferase (GDP) | GDP + H+ + D-Mannose 1-phosphate -> GDP-D-mannose + Phosphate | cytosol | 2.7.7.22 | WP_023433244.1 or WP_023433873.1 | -

Genes: WP_023431338.1, WP_023432843.1, WP_023433658.1, WP_023430371.1, WP_023430437.1, WP_023431610.1, WP_023432037.1, WP_023432619.1, WP_023433465.1, WP_040484919.1, WP_040485233.1, WP_023430464.1, WP_023431164.1, WP_081718394.1, WP_023430770.1, WP_040485034.1, WP_023432987.1, WP_023432704.1, WP_023433150.1, WP_023433317.1, WP_040485812.1, WP_040485997.1, WP_040485110.1, WP_023433888.1, WP_023432824.1, WP_023434151.1, WP_023430945.1, WP_023430748.1, WP_023433244.1, WP_023433873.1, WP_051402363.1, WP_023432405.1, WP_023433031.1, WP_023434123.1, WP_023430470.1, WP_023431172.1, WP_023433885.1, WP_023433887.1, WP_023433886.1, WP_081718451.1, WP_081718700.1, WP_051402208.1, WP_023433064.1, WP_023430467.1, WP_081718429.1, WP_023430469.1, WP_023430466.1, WP_023430465.1, WP_023431136.1, WP_081718420.1, WP_023433251.1, WP_023433946.1, WP_023430471.1, WP_023431605.1, WP_081718477.1